Pathway: Bacterial chemotaxis - Helicobacter gastrofelis
KEGG pathway hga02030
Organism: Helicobacter gastrofelis (Prokaryotes > Bacteria > Campylobacterota > Helicobacter)
Projected from a reference pathway through KEGG orthologs, so not all of it need apply to this organism.
Only part of this genome's gene assignments is listed here.
Class: Cellular Processes > Cell motility

Chemotaxis is the process by which cells sense chemical gradients in their environment and then move towards more favorable conditions. In chemotaxis, events at the receptors control autophosphorylation of the CheA histidine kinase, and the phosphohistidine is the substrate for the response regulator CheY, which catalyzes the transfer of the phosphoryl group to a conserved aspartate. The resulting CheY-P can interact with the switch mechanism in the motor. This interaction causes a change in behavior, such as in direction or speed of rotation of flagella.

## Interactions and regulation (reference wiring, genes placed by orthology)
Key: -> activation, -| inhibition, => induced expression, =| repressed expression, --- binding, -+- dissociation, ..> indirect effect, -/- lost interaction, ... state change.
tlpB_2/NHP190012_10780 [mcp] -> cheA
the complex of fliM + fliG ..> motB
Dipeptide -> dppA_2

## Genes
fliG (NHP190012_09320): flagellar motor switch protein FliG [K02410]
fliM (NHP190012_10860): flagellar motor switch protein FliM [K02416]
motB (NHP190012_09750): chemotaxis protein MotB [K02557]
NHP190012_10780: chemotaxis protein [K03406]
tlpB_2 (NHP190012_16220): Methyl-accepting chemotaxis protein TlpB [K03406]
cheA (NHP190012_03900): two-component system, chemotaxis family, sensor kinase CheA [K03407; EC 2.7.13.3]
dppA_2 (NHP190012_13970): dipeptide transport system substrate-binding protein [K12368]
